Transport, Inner Membrane in Thermocrinis minervae DSM 19557
Subsystem of EMBL GEMs Thermocrinis minervae DSM 19557, a genome-scale metabolic model of Thermocrinis minervae DSM 19557. It holds 71 reactions and 9 genes.
The model file names no subsystems; reactions are grouped by the subsystem or pathway that their identifiers have in BiGG, VMH, KEGG or MetaCyc, so a group may be only a fragment of its pathway.

reaction | equation | compartment | EC | gene rule | PMID
2AGPE120tipp: 2-Acyl-sn-glycero-3-phosphoethanolamine (n-C12:0) transporter via facilitated diffusion (periplasm) | 2-Acyl-sn-glycero-3-phosphoethanolamine (n-C12:0) [periplasm] -> 2-Acyl-sn-glycero-3-phosphoethanolamine (n-C12:0) [cytosol] | several | - | - | -
2AGPE140tipp: 2-Acyl-sn-glycero-3-phosphoethanolamine (n-C14:0) transporter via facilitated diffusion (periplasm) | 2-Acyl-sn-glycero-3-phosphoethanolamine (n-C14:0) [periplasm] -> 2-Acyl-sn-glycero-3-phosphoethanolamine (n-C14:0) [cytosol] | several | - | - | -
2AGPE141tipp: 2-Acyl-sn-glycero-3-phosphoethanolamine (n-C14:1) transporter via facilitated diffusion (periplasm) | 2-Acyl-sn-glycero-3-phosphoethanolamine (n-C14:1) [periplasm] -> 2-Acyl-sn-glycero-3-phosphoethanolamine (n-C14:1) [cytosol] | several | - | - | -
2AGPE160tipp: 2-Acyl-sn-glycero-3-phosphoethanolamine (n-C16:0) transporter via facilitated diffusion (periplasm) | 2-Acyl-sn-glycero-3-phosphoethanolamine (n-C16:0) [periplasm] -> 2-Acyl-sn-glycero-3-phosphoethanolamine (n-C16:0) [cytosol] | several | - | - | -
2AGPE161tipp: 2-Acyl-sn-glycero-3-phosphoethanolamine (n-C16:1) transporter via facilitated diffusion (periplasm) | 2-Acyl-sn-glycero-3-phosphoethanolamine (n-C16:1) [periplasm] -> 2-Acyl-sn-glycero-3-phosphoethanolamine (n-C16:1) [cytosol] | several | - | - | -
2AGPE180tipp: 2-Acyl-sn-glycero-3-phosphoethanolamine (n-C18:0) transporter via facilitated diffusion (periplasm) | 2-Acyl-sn-glycero-3-phosphoethanolamine (n-C18:0) [periplasm] -> 2-Acyl-sn-glycero-3-phosphoethanolamine (n-C18:0) [cytosol] | several | - | - | -
2AGPE181tipp: 2-Acyl-sn-glycero-3-phosphoethanolamine (n-C18:1) transporter via facilitated diffusion (periplasm) | 2-Acyl-sn-glycero-3-phosphoethanolamine (n-C18:1) [periplasm] -> 2-Acyl-sn-glycero-3-phosphoethanolamine (n-C18:1) [cytosol] | several | - | - | -
2AGPG120tipp: 2-Acyl-sn-glycero-3-phosphoglycerol (n-C12:0) transporter via facilitated diffusion (periplasm) | 2-Acyl-sn-glycero-3-phosphoglycerol (n-C12:0) [periplasm] -> 2-Acyl-sn-glycero-3-phosphoglycerol (n-C12:0) [cytosol] | several | - | - | -
2AGPG140tipp: 2-Acyl-sn-glycero-3-phosphoglycerol (n-C14:0) transporter via facilitated diffusion (periplasm) | 2-Acyl-sn-glycero-3-phosphoglycerol (n-C14:0) [periplasm] -> 2-Acyl-sn-glycero-3-phosphoglycerol (n-C14:0) [cytosol] | several | - | - | -
2AGPG141tipp: 2-Acyl-sn-glycero-3-phosphoglycerol (n-C14:1) transporter via facilitated diffusion (periplasm) | 2-Acyl-sn-glycero-3-phosphoglycerol (n-C14:1) [periplasm] -> 2-Acyl-sn-glycero-3-phosphoglycerol (n-C14:1) [cytosol] | several | - | - | -
2AGPG161tipp: 2-Acyl-sn-glycero-3-phosphoglycerol (n-C16:1) transporter via facilitated diffusion (periplasm) | 2-Acyl-sn-glycero-3-phosphoglycerol (n-C16:1) [periplasm] -> 2-Acyl-sn-glycero-3-phosphoglycerol (n-C16:1) [cytosol] | several | - | - | -
2AGPG180tipp: 2-Acyl-sn-glycero-3-phosphoglycerol (n-C18:0) transporter via facilitated diffusion (periplasm) | 2-Acyl-sn-glycero-3-phosphoglycerol (n-C18:0) [periplasm] -> 2-Acyl-sn-glycero-3-phosphoglycerol (n-C18:0) [cytosol] | several | - | - | -
2AGPG181tipp: 2-Acyl-sn-glycero-3-phosphoglycerol (n-C18:1) transporter via facilitated diffusion (periplasm) | 2-Acyl-sn-glycero-3-phosphoglycerol (n-C18:1) [periplasm] -> 2-Acyl-sn-glycero-3-phosphoglycerol (n-C18:1) [cytosol] | several | - | - | -
4HBALDt2pp: 4-hydroxybenzoaldehyde transport in via proton symport  (periplasm) | H+ [periplasm] + 4-Hydroxybenzaldehyde [periplasm] -> H+ [cytosol] + 4-Hydroxybenzaldehyde [cytosol] | several | - | - | -
ACt4pp: Na+/Acetate symport (periplasm) | Acetate [periplasm] + Sodium [periplasm] <-> Acetate [cytosol] + Sodium [cytosol] | several | - | WP_079653375.1 | -
ALAALAabcpp: D-alanyl-D-alanine (DalaDala) transport via ABC system (periplasm) | ATP [cytosol] + H2O [cytosol] + D-Alanyl-D-alanine [periplasm] -> ADP [cytosol] + D-Alanyl-D-alanine [cytosol] + H+ [cytosol] + Phosphate [cytosol] | several | - | - | -
ARBt2rpp: L-arabinose transport via proton symport (periplasm) | L-Arabinose [periplasm] + H+ [periplasm] <-> L-Arabinose [cytosol] + H+ [cytosol] | several | - | - | -
BZALt2pp: Benzaldehyde transport in via proton symport (periplasm) | H+ [periplasm] + Benzaldehyde [periplasm] -> H+ [cytosol] + Benzaldehyde [cytosol] | several | - | - | -
CA2abcpp: Calcium transport via ABC system (periplasm) | ATP [cytosol] + H2O [cytosol] + Calcium [periplasm] -> ADP [cytosol] + Calcium [cytosol] + H+ [cytosol] + Phosphate [cytosol] | several | 3.6.3.8 | - | -
CO2tpp: CO2 transporter via diffusion (periplasm) | CO2 [periplasm] <-> CO2 [cytosol] | several | - | none (spontaneous) | -
ETOHtrpp: Ethanol reversible transport via diffusion (periplasm) | Ethanol [periplasm] <-> Ethanol [cytosol] | several | - | none (spontaneous) | -
FACOAL40t2pp: Fatty-acid--CoA ligase (butanoate transport via vectoral Co-A coupling) | ATP [cytosol] + CoA [cytosol] + Butyrate (n-C4:0) [periplasm] + H+ [periplasm] -> AMP [cytosol] + Butanoyl-CoA [cytosol] + H+ [cytosol] + Diphosphate [cytosol] | several | - | - | -
FE2Gabcpp: Iron (II) transport via ABC system (GTP) (periplasm) | GTP [cytosol] + H2O [cytosol] + Fe2+ [periplasm] -> Fe2+ [cytosol] + GDP [cytosol] + H+ [cytosol] + Phosphate [cytosol] | several | - | WP_079654443.1 | -
FE3Gabcpp: Iron (III) transport via ABC system (GTP) (periplasm) | GTP [cytosol] + H2O [cytosol] + Fe3+ [periplasm] -> Fe3+ [cytosol] + GDP [cytosol] + H+ [cytosol] + Phosphate [cytosol] | several | - | WP_079654443.1 | -
FEENTER2tpp: Enterochelin transport2 via ABC system periplasm | ATP [cytosol] + Enterochelin [cytosol] + H2O [cytosol] -> ADP [cytosol] + H+ [cytosol] + Phosphate [cytosol] + Enterochelin [periplasm] | several | - | - | -
FRUptspp: D-fructose transport via PEP:Pyr PTS (periplasm) | Phosphoenolpyruvate [cytosol] + D-Fructose [periplasm] -> D-Fructose 1-phosphate [cytosol] + Pyruvate [cytosol] | several | - | - | -
PYRt2rpp: Pyruvate reversible transport via proton symport (periplasm) | H+ [periplasm] + Pyruvate [periplasm] <-> H+ [cytosol] + Pyruvate [cytosol] | several | - | - | -
GLCURt2rpp: D-glucuronate transport via proton symport, reversible (periplasm) | D-Glucuronate [periplasm] + H+ [periplasm] <-> D-Glucuronate [cytosol] + H+ [cytosol] | several | - | - | -
GLYC3Pabcpp: Sn-Glycerol 3-phosphate transport via ABC system (periplasm) | ATP [cytosol] + H2O [cytosol] + Glycerol 3-phosphate [periplasm] -> ADP [cytosol] + Glycerol 3-phosphate [cytosol] + H+ [cytosol] + Phosphate [cytosol] | several | 3.6.3.20 | - | -
GLYCLTt2rpp: Glycolate transport via proton symport, reversible (periplasm) | Glycolate [periplasm] + H+ [periplasm] <-> Glycolate [cytosol] + H+ [cytosol] | several | - | - | -
GLYCLTt4pp: Glycolate transport via sodium symport (periplasm) | Glycolate [periplasm] + Sodium [periplasm] -> Glycolate [cytosol] + Sodium [cytosol] | several | - | WP_079653375.1 | -
GLYCtpp: Glycerol transport via channel (periplasm) | Glycerol [cytosol] <-> Glycerol [periplasm] | several | - | none (spontaneous) | -
GUAtpp: Guanine transport via diffusion (periplasm) | Guanine [periplasm] <-> Guanine [cytosol] | several | - | - | -
H2Otpp: H2O transport via diffusion (periplasm) | H2O [periplasm] <-> H2O [cytosol] | several | - | none (spontaneous) | -
H2tpp: Hydrogen transport diffusion (periplasm) | H2 [periplasm] <-> H2 [cytosol] | several | - | none (spontaneous) | -
HYXNtpp: Hypoxanthine transport (periplasm) | Hypoxanthine [periplasm] <-> Hypoxanthine [cytosol] | several | - | - | -
ILEt2rpp: L-isoleucine reversible transport via proton symport (periplasm) | H+ [periplasm] + L-Isoleucine [periplasm] <-> H+ [cytosol] + L-Isoleucine [cytosol] | several | - | - | -
K2L4Aabcpp: KDO(2)-lipid IV A transport via ABC system (periplasm) | ATP [cytosol] + H2O [cytosol] + KDO(2)-lipid IV(A) [cytosol] -> ADP [cytosol] + H+ [cytosol] + Phosphate [cytosol] + KDO(2)-lipid IV(A) [periplasm] | several | - | WP_079653359.1 | -
LEUt2rpp: L-leucine reversible transport via proton symport (periplasm) | H+ [periplasm] + L-Leucine [periplasm] <-> H+ [cytosol] + L-Leucine [cytosol] | several | - | - | -
MEOHtrpp: Methanol reversible transport via diffusion (periplasm) | Methanol [periplasm] <-> Methanol [cytosol] | several | - | none (spontaneous) | -
NH4t4pp: Ammonium transport out via K+ antiport (periplasm) | Potassium [cytosol] + Ammonium [periplasm] -> Ammonium [cytosol] + Potassium [periplasm] | several | - | WP_079653700.1 | -
OXFOt4pp: Oxalate:Formate antiporter (periplasm) | Formate [cytosol] + Oxalate [periplasm] <-> Oxalate [cytosol] + Formate [periplasm] | several | - | - | -
PA160abcpp: Phosphatidate transport via ABC system (n-C16:0, periplasm) | ATP [cytosol] + H2O [cytosol] + 1,2-dihexadecanoyl-sn-glycerol 3-phosphate [cytosol] -> ADP [cytosol] + H+ [cytosol] + Phosphate [cytosol] + 1,2-dihexadecanoyl-sn-glycerol 3-phosphate [periplasm] | several | - | WP_079653359.1 | -
PACt3: Phenylacetic acid transport via sodium symport MSF | Sodium [periplasm] + Phenylacetic acid [periplasm] <-> Sodium [cytosol] + Phenylacetic acid [cytosol] | several | - | WP_079653375.1 | -
PE120abcpp: Phosphatidylethanolamine transport via ABC system (n-C12:0, periplasm) | ATP [cytosol] + H2O [cytosol] + Phosphatidylethanolamine (didodecanoyl, n-C12:0) [cytosol] -> ADP [cytosol] + H+ [cytosol] + Phosphate [cytosol] + Phosphatidylethanolamine (didodecanoyl, n-C12:0) [periplasm] | several | - | WP_079653359.1 | -
PE140abcpp: Phosphatidylethanolamine transport via ABC system (n-C14:0, periplasm) | ATP [cytosol] + H2O [cytosol] + Phosphatidylethanolamine (ditetradecanoyl, n-C14:0) [cytosol] -> ADP [cytosol] + H+ [cytosol] + Phosphate [cytosol] + Phosphatidylethanolamine (ditetradecanoyl, n-C14:0) [periplasm] | several | - | WP_079653359.1 | -
PE141abcpp: Phosphatidylethanolamine transport via ABC system (n-C14:1, periplasm) | ATP [cytosol] + H2O [cytosol] + Phosphatidylethanolamine (ditetradec-7-enoyl, n-C14:1) [cytosol] -> ADP [cytosol] + H+ [cytosol] + Phosphate [cytosol] + Phosphatidylethanolamine (ditetradec-7-enoyl, n-C14:1) [periplasm] | several | - | WP_079653359.1 | -
PE160abcpp: Phosphatidylethanolamine transport via ABC system (n-C16:0, periplasm) | ATP [cytosol] + H2O [cytosol] + Phosphatidylethanolamine (dihexadecanoyl, n-C16:0) [cytosol] -> ADP [cytosol] + H+ [cytosol] + Phosphate [cytosol] + Phosphatidylethanolamine (dihexadecanoyl, n-C16:0) [periplasm] | several | - | WP_079653359.1 | -
PE161abcpp: Phosphatidylethanolamine transport via ABC system (n-C16:1, periplasm) | ATP [cytosol] + H2O [cytosol] + Phosphatidylethanolamine (dihexadec-9enoyl, n-C16:1) [cytosol] -> ADP [cytosol] + H+ [cytosol] + Phosphate [cytosol] + Phosphatidylethanolamine (dihexadec-9enoyl, n-C16:1) [periplasm] | several | - | WP_079653359.1 | -
PE180abcpp: Phosphatidylethanolamine transport via ABC system (n-C18:0, periplasm) | ATP [cytosol] + H2O [cytosol] + Phosphatidylethanolamine (dioctadecanoyl, n-C18:0) [cytosol] -> ADP [cytosol] + H+ [cytosol] + Phosphate [cytosol] + Phosphatidylethanolamine (dioctadecanoyl, n-C18:0) [periplasm] | several | - | WP_079653359.1 | -
PE181abcpp: Phosphatidylethanolamine transport via ABC system (n-C18:1, periplasm) | ATP [cytosol] + H2O [cytosol] + Phosphatidylethanolamine (dioctadec-11-enoyl, n-C18:1) [cytosol] -> ADP [cytosol] + H+ [cytosol] + Phosphate [cytosol] + Phosphatidylethanolamine (dioctadec-11-enoyl, n-C18:1) [periplasm] | several | - | WP_079653359.1 | -
PG120abcpp: Phosphatidylglycerol transport via ABC system (n-C12:0, periplasm) | ATP [cytosol] + H2O [cytosol] + Phosphatidylglycerol (didodecanoyl, n-C12:0) [cytosol] -> ADP [cytosol] + H+ [cytosol] + Phosphate [cytosol] + Phosphatidylglycerol (didodecanoyl, n-C12:0) [periplasm] | several | - | WP_079653359.1 | -
PG140abcpp: Phosphatidylglycerol transport via ABC system (n-C14:0, periplasm) | ATP [cytosol] + H2O [cytosol] + Phosphatidylglycerol (ditetradecanoyl, n-C14:0) [cytosol] -> ADP [cytosol] + H+ [cytosol] + Phosphate [cytosol] + Phosphatidylglycerol (ditetradecanoyl, n-C14:0) [periplasm] | several | - | WP_079653359.1 | -
PG141abcpp: Phosphatidylglycerol transport via ABC system (n-C14:1, periplasm) | ATP [cytosol] + H2O [cytosol] + Phosphatidylglycerol (ditetradec-7-enoyl, n-C14:1) [cytosol] -> ADP [cytosol] + H+ [cytosol] + Phosphate [cytosol] + Phosphatidylglycerol (ditetradec-7-enoyl, n-C14:1) [periplasm] | several | - | WP_079653359.1 | -
PG160abcpp: Phosphatidylglycerol transport via ABC system (n-C16:0, periplasm) | ATP [cytosol] + H2O [cytosol] + Phosphatidylglycerol (dihexadecanoyl, n-C16:0) [cytosol] -> ADP [cytosol] + H+ [cytosol] + Phosphate [cytosol] + Phosphatidylglycerol (dihexadecanoyl, n-C16:0) [periplasm] | several | - | WP_079653359.1 | -
PG161abcpp: Phosphatidylglycerol transport via ABC system (n-C16:1, periplasm) | ATP [cytosol] + H2O [cytosol] + Phosphatidylglycerol (dihexadec-9-enoyl, n-C16:1) [cytosol] -> ADP [cytosol] + H+ [cytosol] + Phosphate [cytosol] + Phosphatidylglycerol (dihexadec-9-enoyl, n-C16:1) [periplasm] | several | - | WP_079653359.1 | -
PG180abcpp: Phosphatidylglycerol transport via ABC system (n-C18:0, periplasm) | ATP [cytosol] + H2O [cytosol] + Phosphatidylglycerol (dioctadecanoyl, n-C18:0) [cytosol] -> ADP [cytosol] + H+ [cytosol] + Phosphate [cytosol] + Phosphatidylglycerol (dioctadecanoyl, n-C18:0) [periplasm] | several | - | WP_079653359.1 | -
PG181abcpp: Phosphatidylglycerol transport via ABC system (n-C18:1, periplasm) | ATP [cytosol] + H2O [cytosol] + Phosphatidylglycerol (dioctadec-11-enoyl, n-C18:1) [cytosol] -> ADP [cytosol] + H+ [cytosol] + Phosphate [cytosol] + Phosphatidylglycerol (dioctadec-11-enoyl, n-C18:1) [periplasm] | several | - | WP_079653359.1 | -
PGP120abcpp: Phosphatidylglycerophosphate transport via ABC system (n-C12:0, periplasm) | ATP [cytosol] + H2O [cytosol] + Phosphatidylglycerophosphate (didodecanoyl, n-C12:0) [cytosol] -> ADP [cytosol] + H+ [cytosol] + Phosphate [cytosol] + Phosphatidylglycerophosphate (didodecanoyl, n-C12:0) [periplasm] | several | - | WP_079653359.1 | -
PGP140abcpp: Phosphatidylglycerophosphate transport via ABC system (n-C14:0, periplasm) | ATP [cytosol] + H2O [cytosol] + Phosphatidylglycerophosphate (ditetradecanoyl, n-C14:0) [cytosol] -> ADP [cytosol] + H+ [cytosol] + Phosphate [cytosol] + Phosphatidylglycerophosphate (ditetradecanoyl, n-C14:0) [periplasm] | several | - | WP_079653359.1 | -
PGP141abcpp: Phosphatidylglycerophosphate transport via ABC system (n-C14:1, periplasm) | ATP [cytosol] + H2O [cytosol] + Phosphatidylglycerophosphate (ditetradec-7-enoyl, n-C14:1) [cytosol] -> ADP [cytosol] + H+ [cytosol] + Phosphate [cytosol] + Phosphatidylglycerophosphate (ditetradec-7-enoyl, n-C14:1) [periplasm] | several | - | WP_079653359.1 | -
PGP160abcpp: Phosphatidylglycerophosphate transport via ABC system (n-C16:0, periplasm) | ATP [cytosol] + H2O [cytosol] + Phosphatidylglycerophosphate (dihexadecanoyl, n-C16:0) [cytosol] -> ADP [cytosol] + H+ [cytosol] + Phosphate [cytosol] + Phosphatidylglycerophosphate (dihexadecanoyl, n-C16:0) [periplasm] | several | - | WP_079653359.1 | -
PGP161abcpp: Phosphatidylglycerophosphate transport via ABC system (n-C16:1, periplasm) | ATP [cytosol] + H2O [cytosol] + Phosphatidylglycerophosphate (dihexadec-9-enoyl, n-C16:1) [cytosol] -> ADP [cytosol] + H+ [cytosol] + Phosphate [cytosol] + Phosphatidylglycerophosphate (dihexadec-9-enoyl, n-C16:1) [periplasm] | several | - | WP_079653359.1 | -
PGP180abcpp: Phosphatidylglycerophosphate transport via ABC system (n-C18:0, periplasm) | ATP [cytosol] + H2O [cytosol] + Phosphatidylglycerophosphate (dioctadecanoyl, n-C18:0) [cytosol] -> ADP [cytosol] + H+ [cytosol] + Phosphate [cytosol] + Phosphatidylglycerophosphate (dioctadecanoyl, n-C18:0) [periplasm] | several | - | WP_079653359.1 | -
PGP181abcpp: Phosphatidylglycerophosphate transport via ABC system (n-C18:1, periplasm) | ATP [cytosol] + H2O [cytosol] + Phosphatidylglycerophosphate (dioctadec-11-enoyl, n-C18:1) [cytosol] -> ADP [cytosol] + H+ [cytosol] + Phosphate [cytosol] + Phosphatidylglycerophosphate (dioctadec-11-enoyl, n-C18:1) [periplasm] | several | - | WP_079653359.1 | -
PPAt4pp: Na+/Propionate symporter (periplasm) | Sodium [periplasm] + Propionate (n-C3:0) [periplasm] -> Sodium [cytosol] + Propionate (n-C3:0) [cytosol] | several | - | WP_079653641.1 | -
TOLtpp: Toluene transport via diffusion | Toluene [periplasm] <-> Toluene [cytosol] | several | - | - | -
UHBZ1t_pp: UHBZ1t LPAREN pp RPAREN | H+ [periplasm] + 4-Hydroxybenzoate [periplasm] <-> 4-Hydroxybenzoate [cytosol] + H+ [cytosol] | several | - | - | -
VALabcpp: L-valine transport via ABC system (periplasm) | ATP [cytosol] + H2O [cytosol] + L-Valine [periplasm] -> ADP [cytosol] + H+ [cytosol] + Phosphate [cytosol] + L-Valine [cytosol] | several | - | - | -
INDOLEt2pp: Indole transport via proton symport, irreversible (periplasm) | H+ [cytosol] + Indole [cytosol] -> H+ [periplasm] + Indole [periplasm] | several | - | WP_079653514.1 or WP_079654550.1 or (WP_079653522.1 and WP_079654550.1) or (WP_079653522.1 and WP_079654549.1 and WP_079654550.1) | -
INDOLEt2rpp: Indole transport via proton symport, reversible (periplasm) | H+ [periplasm] + Indole [periplasm] <-> H+ [cytosol] + Indole [cytosol] | several | - | - | -